# Photosynthesis > photophosphorylation > photosystem II > PS-II complex > component PsbK

Organism: Aegilops tauschii
Source: MapMan bin assignment (PLAZA 5.0)

Genes assigned to this bin (5):
- AET0Gv20069300
- AET1Gv20173700
- AET2Gv20036600
- AET4Gv20387900
- AET5Gv20298300

Identifier: 1.1.1.2.5
Parent bin: Photosynthesis > photophosphorylation > photosystem II > PS-II complex
